A KEGG organism pathway
Organism: Dipodomys merriami (Merriam's kangaroo rat) (Eukaryotes > Animals > Mammals > Rodents)
Derived from the reference map by orthology, which does not show that the pathway is active here.
Only part of this genome's gene assignments is listed here.

Interactions and regulation (reference wiring, genes placed by orthology)
* 138812202 [FCGR3] activates Syk.
* Syk activates Map3k7.
* Map3k7 activates Map2k1 by phosphorylation.
* Map2k1 activates Mapk1/138841723 [ERK] by phosphorylation.
* Mapk1/138841723 [ERK] indirectly activates the complex of Cybb + Ncf1 + Ncf2 + Rac1/Rac2 + Ncf4/138823818 [NCF4].
* The complex of Cybb + Ncf1 + Ncf2 + Rac1/Rac2 + Ncf4/138823818 [NCF4] activates Hydrogen peroxide/Superoxide.
* Hydrogen peroxide/Superoxide indirectly activates 138817863 [ELANE].
* 138817863 [ELANE] changes state to 138817863 [ELANE].
* 138824822 [RAF1] activates Map2k1 by phosphorylation.
* Tlr7/Tlr8 indirectly activates the complex of Cybb + Ncf1 + Ncf2 + Rac1/Rac2 + Ncf4/138823818 [NCF4].
* 12-O-Tetradecanoylphorbol 13-acetate indirectly activates Prkca/Prkcb/Prkcg.
* Prkca/Prkcb/Prkcg activates 138822707 [ATG7].
* Prkca/Prkcb/Prkcg indirectly activates the complex of Cybb + Ncf1 + Ncf2 + Rac1/Rac2 + Ncf4/138823818 [NCF4].
* Src activates Fcgr1a/138827300 [FCGR1A], 138812110 [FCGR2A] and Itgb2/138831896 [ITGB2].
* 138812110 [FCGR2A] binds Syk.
* Syk activates Plcb2 group (Plcb2, Plcb1, Plcb4, Plcg1, 138806839 [PLCB], 138824260 [PLCB]) and Pik3ca group (Pik3ca, Pik3cb, Pik3cd, Pik3r3, Pik3r2, Pik3r1, 138827160 [PIK3CA_B_D]).
* Syk indirectly activates Mapk1/138841723 [ERK].
* Plcb2 group activates Diacylglycerol and D-myo-Inositol 1,4,5-trisphosphate.
* Diacylglycerol activates Prkca/Prkcb/Prkcg.
* Pik3ca group activates Phosphatidylinositol-3,4,5-trisphosphate.
* Phosphatidylinositol-3,4,5-trisphosphate activates Akt3/138811222 [AKT] and Nfkb1/138818806 [RELA].
* Akt3/138811222 [AKT] indirectly activates Mtor.
* Mtor indirectly activates 138822707 [ATG7].
* Itgb2/138831896 [ITGB2] binds Syk.
* Vdac1 group (Vdac1, Vdac2, Vdac3, Slc25a4, Slc25a5, Ppif, 138811407 [SLC25A4S], 138826749 [SLC25A4S]) indirectly activates Hydrogen peroxide/Superoxide.
* Mpo changes state to Mpo.
* beta-D-Glucan activates Itgb2/138831896 [ITGB2].
* Mannan activates Itgb2/138831896 [ITGB2].
* Formylmethionyl-leucyl-phenylalanine methyl ester activates Fpr2/138812512 [FPR1].
* Fpr2/138812512 [FPR1] indirectly activates Plcb2 group and Pik3ca group.
* Calcium cation indirectly activates Padi4.
* Padi4 changes state to Padi4.
* Lipopolysaccharide activates Tlr2 and Tlr4.
* Tlr4 indirectly activates Mapk12/Mapk13/Mapk14.
* Tlr2 indirectly activates Mapk1/138841723 [ERK].
* The complex of Itga2b + Itgb3 binds Fga/Fgb/Fgg.
* Fga/Fgb/Fgg binds Itgb2/138831896 [ITGB2].
* Hmgb1/138835037 [HMGB1]/138835092 [HMGB1] activates Tlr2 and Tlr4.
* Vwf binds Itgb2/138831896 [ITGB2].
* 138821380 [CASP4]/138838828 [CASP4] activates 138829590 [GSDMD].
* Hmgb1/138835037 [HMGB1]/138835092 [HMGB1] activates Ager.

Genes
* Pik3ca (138806468): phosphatidylinositol-4,5-bisphosphate 3-kinase catalytic subunit alpha/beta/delta [K00922; EC 2.7.1.153]
* Pik3cb (138816015): phosphatidylinositol-4,5-bisphosphate 3-kinase catalytic subunit alpha/beta/delta [K00922; EC 2.7.1.153]
* 138827160: phosphatidylinositol-4,5-bisphosphate 3-kinase catalytic subunit alpha/beta/delta [K00922; EC 2.7.1.153]
* Pik3cd (138838149): phosphatidylinositol-4,5-bisphosphate 3-kinase catalytic subunit alpha/beta/delta [K00922; EC 2.7.1.153]
* Plcg1 (138805170): phosphatidylinositol phospholipase C, gamma-1 [K01116; EC 3.1.4.11]
* 138817863: leukocyte elastase [K01327; EC 3.4.21.37]
* Nfkb1 (138826947): nuclear factor NF-kappa-B p105 subunit [K02580]
* Pik3r3 (138803392): phosphoinositide-3-kinase regulatory subunit alpha/beta/delta [K02649]
* Pik3r2 (138817677): phosphoinositide-3-kinase regulatory subunit alpha/beta/delta [K02649]
* Pik3r1 (138832963): phosphoinositide-3-kinase regulatory subunit alpha/beta/delta [K02649]
* Prkca (138807392): classical protein kinase C alpha type [K02677; EC 2.7.11.13]
* Vwf (138815605): von Willebrand factor [K03900]
* Fga (138826896): fibrinogen alpha chain [K03903]
* Fgb (138826895): fibrinogen beta chain [K03904]
* Fgg (138826897): fibrinogen gamma chain [K03905]
* C3 (138817686): complement component 3 [K03990]
* 138803184: complement component 5 [K03994]
* C5 (138820830): complement component 5 [K03994]
* 138812512: formyl peptide receptor 1 [K04172]
* Fpr2 (138812511): formyl peptide receptor-like [K04173]
* 138824822: RAF proto-oncogene serine/threonine-protein kinase isoform X1 [K04366; EC 2.7.11.1]
* Map2k1 (138808865): mitogen-activated protein kinase kinase 1 [K04368; EC 2.7.12.2]
* Mapk1 (138808266): mitogen-activated protein kinase 1 [K04371; EC 2.7.11.24]
* 138841723: mitogen-activated protein kinase 3 [K04371; EC 2.7.11.24]
* Rac1 (138834790): Ras-related C3 botulinum toxin substrate 1 [K04392]
* 138821380: caspase-4-like isoform X1 [K04394; EC 3.4.22.57, 3.4.22.64]
* 138838828: caspase-4-like isoform X1 [K04394; EC 3.4.22.57, 3.4.22.64]
* Map3k7 (138819394): mitogen-activated protein kinase kinase kinase 7 [K04427; EC 2.7.11.25]
* Mapk12 (138811934): p38 MAP kinase [K04441; EC 2.7.11.24]
* Mapk13 (138828128): p38 MAP kinase [K04441; EC 2.7.11.24]
* Mapk14 (138828129): p38 MAP kinase [K04441; EC 2.7.11.24]
* 138811222: RAC-beta serine/threonine-protein kinase [K04456; EC 2.7.11.1]
* Akt3 (138841229): RAC-gamma serine/threonine-protein kinase isoform X1 [K04456; EC 2.7.11.1]
* 138818806: transcription factor p65 isoform X1 [K04735]
* Clcn3 (138823297): chloride channel 3/4/5 [K05012]
* Clcn5 (138840340): chloride channel 3/4/5 [K05012]
* Clcn4 (138840503): chloride channel 3/4/5 [K05012]
* Tlr7 (138840495): toll-like receptor 7 [K05404]
* Actg1 (138833242): actin beta/gamma 1 [K05692]
* Actb (138834776): actin beta/gamma 1 [K05692]
* Src (138816965): tyrosine-protein kinase Src [K05704; EC 2.7.10.2]
* Syk (138834702): spleen tyrosine kinase [K05855; EC 2.7.10.2]
* 138806839: phosphatidylinositol phospholipase C, beta [K05858; EC 3.1.4.11]
* Plcb2 (138816201): phosphatidylinositol phospholipase C, beta [K05858; EC 3.1.4.11]
* Plcb1 (138816730): phosphatidylinositol phospholipase C, beta [K05858; EC 3.1.4.11]
* Plcb4 (138816731): phosphatidylinositol phospholipase C, beta [K05858; EC 3.1.4.11]
* 138824260: phosphatidylinositol phospholipase C, beta [K05858; EC 3.1.4.11]
* Vdac1 (138807912): voltage-dependent anion channel protein 1 [K05862]
* 138811407: ADP/ATP translocase 4 [K05863]
* Slc25a4 (138823250): (RefSeq) ADP/ATP translocase 1 [K05863]
* 138826749: ADP/ATP translocase 4 [K05863]
* Slc25a5 (138840103): (RefSeq) ADP/ATP translocase 2 [K05863]
* Hdac1 (138818026): histone deacetylase 1/2 [K06067; EC 3.5.1.98]
* Hdac2 (138828676): histone deacetylase 1/2 [K06067; EC 3.5.1.98]
* Gp1ba (138813175): platelet glycoprotein Ib alpha chain [K06261]
* 138812202: low affinity immunoglobulin gamma Fc receptor III [K06463]
* 138831896: integrin beta 2 [K06464]
* Itgb2 (138832590): integrin beta 2 [K06464]
* 138812110: low affinity immunoglobulin gamma Fc receptor II-a [K06472]
* Itga2b (138830928): integrin alpha 2B [K06476]
* Itgb3 (138830854): integrin beta 3 [K06493]
* 138827300: high affinity immunoglobulin gamma Fc receptor I [K06498]
* Fcgr1a (138827451): high affinity immunoglobulin gamma Fc receptor I [K06498]
* Selplg (138808430): selectin P ligand [K06544]
* Mtor (138838169): serine/threonine-protein kinase mTOR [K07203; EC 2.7.11.1]
* Rac2 (138811710): Ras-related C3 botulinum toxin substrate 2 [K07860]
* Ncf2 (138835762): neutrophil cytosolic factor 2 [K08010]
* Ncf1 (138836903): neutrophil cytosolic factor 1 [K08011]
* Ncf4 (138811914): neutrophil cytosolic factor 4 [K08012]
* 138823818: neutrophil cytosolic factor 4 [K08012]
* 138822707: ubiquitin-like modifier-activating enzyme ATG7 isoform X1 [K08337]
* Ppif (138825935): peptidyl-prolyl isomerase F (cyclophilin D) [K09565; EC 5.2.1.8]
* Aqp9 (138808960): (RefSeq) aquaporin-9 [K09877]
* Tlr2 (138826890): toll-like receptor 2 [K10159]
* Tlr4 (138820739): toll-like receptor 4 [K10160]
* Tlr8 (138840493): toll-like receptor 8 [K10170]
* Mpo (138830349): myeloperoxidase [K10789; EC 1.11.2.2]
* Hmgb1 (138814125): (RefSeq) high mobility group protein B1 isoform X1 [K10802]
* 138835037: high mobility group protein B1 [K10802]
* 138835092: high mobility group protein B1 [K10802]
* 138807791: core histone macro-H2A.1 isoform X1 [K11251]
* H2ac25 (138808126): histone H2A type 3 [K11251]
* 138810786: histone H2AX [K11251]
* 138827456: histone H2A type 2-A [K11251]
* H2ac12 (138827829): histone H2A type 1-H [K11251]
* 138827847: histone H2A type 1-B [K11251]
* H2al3 (138839663): histone H2A-like 3 [K11251]
* 138828341: histone H2B type 1-C/E/F/G/I [K11252]
* 138828374: histone H2B type 1-B [K11252]
* 138827848: histone H3 [K11253]
* H3c1 (138827853): histone H3.1 [K11253]
* 138828372: histone H3 [K11253]
* 138804021: histone H4 [K11254]
* Hdac3 (138837445): histone deacetylase 3 [K11404; EC 3.5.1.98]
* Hdac8 (138840290): histone deacetylase 8 [K11405; EC 3.5.1.98]
* Hdac4 (138814669): histone deacetylase 4/5 [K11406; EC 3.5.1.98]
* Hdac5 (138830913): histone deacetylase 4/5 [K11406; EC 3.5.1.98]
* Hdac6 (138840362): histone deacetylase 6 [K11407; EC 3.5.1.98]
* Hdac7 (138840028): histone deacetylase 7 [K11408; EC 3.5.1.98]
* Hdac9 (138809528): histone deacetylase 9 [K11409; EC 3.5.1.98]
* Camp (138824042): cathelicidin antimicrobial peptide [K13916]
* Vdac2 (138825923): voltage-dependent anion channel protein 2 [K15040]
* Vdac3 (138823134): voltage-dependent anion channel protein 3 [K15041]
* Hdac10 (138811860): histone deacetylase 10 [K18671; EC 3.5.1.98]
* Prkcb (138815053): classical protein kinase C beta type [K19662; EC 2.7.11.13]
* Prkcg (138812658): classical protein kinase C gamma type [K19663; EC 2.7.11.13]
* Ager (138828204): receptor for advanced glycosylation end products [K19722]
* 138829590: gasdermin-D-like [K20917]
* Cybb (138840412): NADPH oxidase 2 [K21421; EC 1.-.-.-]
* Padi4 (138838030): protein-arginine deiminase 4 [K24669; EC 3.5.3.15]

Name of this pathway: Neutrophil extracellular trap formation - Dipodomys merriami (Merriam's kangaroo rat)
KEGG pathway dmer04613
Class: Organismal Systems > Immune system
